CTP biosynthesis via de novo pathway in Bradyrhizobium nanningense

Class: Pyrimidine metabolism. Proteins placed by automatic annotation (unreviewed entries).

Sub-pathway: UDP from UMP (UMPK route)
Step 1 of 1: UMP kinase (EC 2.7.4.22). Genes: pyrH (XH99_18200, A0A4Q0S1D3)
  UMP + ATP = UDP + ADP [RHEA:24400]

Sub-pathway: CTP from UDP
Step 2 of 2: CTP synthase (glutamine hydrolyzing) (EC 6.3.4.2). Genes: pyrG (XH99_18450, A0A4Q0S2E6)
  UTP + L-glutamine + ATP + H2O = CTP + L-glutamate + ADP + phosphate + 2 H(+) [RHEA:26426]
  L-glutamine + H2O = L-glutamate + NH4(+) [RHEA:15889]
  UTP + NH4(+) + ATP = CTP + ADP + phosphate + 2 H(+) [RHEA:16597]
